One subsystem of Methylophilus_sp__Leaf414_SEED_model (roschlec/phdproject), a genome-scale metabolic model of Methylophilus sp. Leaf414: 3 reactions and 2 genes.
The model file names no subsystems; reactions are grouped by the subsystem or pathway that their identifiers have in BiGG, VMH, KEGG or MetaCyc, so a group may be only a fragment of its pathway.

1. UDP-D-xylose:zeatin O-beta-D-xylosyltransferase, EC 2.4.2.40
   UDP-xylose + Zeatin <=> UDP + O-beta-D-Xyloxylzeatin  (cytosol_0)
   Genes: fig|6666666.367529.peg.385

2. 2-Isopentenyl-diphosphate:ATP delta2-isopentenyltransferase, EC 2.5.1.-, 2.5.1.112
   ATP + DMAPP <=> PPi + H+ + Isopentenyl-ATP  (cytosol_0)
   Genes: fig|6666666.367529.peg.2114

3. 2-Isopentenyl-diphosphate:ADP delta2-isopentenyltransferase, EC 2.5.1.-, 2.5.1.112
   ADP + DMAPP <=> PPi + H+ + Isopentenyl-ADP  (cytosol_0)
   Genes: fig|6666666.367529.peg.2114

Subsystem: Zeatin biosynthesis